1,6-anhydro-N-acetylmuramate degradation in Neptunomonas concharum

Class: Amino-sugar metabolism. Proteins placed by automatic annotation (unreviewed entries).

Member: anhydro-N-acetylmuramic acid kinase (EC 2.7.1.170). Genes: anmK (F0U83_15075, A0A5P1RE72)
  1,6-anhydro-N-acetyl-beta-muramate + ATP + H2O = N-acetyl-D-muramate 6-phosphate + ADP + H(+) [RHEA:24952]
